One subsystem of Zymoseptoria_brevis_gca_000966595.ASM96659v1-M-810.5470989025156 (icakin/zt-temperature-prothioconazole), a genome-scale metabolic model of Zymoseptoria brevis: 6 reactions and 6 genes.
The model file names no subsystems; reactions are grouped by the subsystem or pathway that their identifiers have in BiGG, VMH, KEGG or MetaCyc, so a group may be only a fragment of its pathway.

1. NADH:ferricytochrome-b5 oxidoreductase (1.6.2.2)
   2 ferricytochrome b5 + NADH(2-) <=> 2 ferrocytochrome b5 + H+ + NAD(1-)  (cytosol)
   Genes: KJX94587

2. acetyl-CoA:D-glucosamine-6-phosphate N-acetyltransferase (2.3.1.4)
   acetyl-CoA(4-) + alpha-D-glucosamine 6-phosphate <=> N-acetyl-D-glucosamine 6-phosphate + coenzyme A(4-) + H+  (cytosol)
   Genes: KJY00996

3. N-Acetyl-D-glucosamine 1-phosphate 1.6-phosphomutase (5.4.2.3)
   N-acetyl-D-glucosamine 6-phosphate <=> N-acetyl-alpha-D-glucosamine 1-phosphate(2-)  (cytosol)
   Genes: KJX99358

4. UTP:N-acetyl-D-glucosamine-1-phosphate uridylyltransferase (2.7.7.23)
   N-acetyl-alpha-D-glucosamine 1-phosphate(2-) + H+ + UTP(4-) => diphosphate(3-) + UDP-N-acetyl-alpha-D-glucosamine(2-)  (cytosol)
   Genes: KJX96602

5. UDP-N-acetyl-D-glucosamine:chitin 4-beta-N-acetylglucosaminyl-transferase (2.4.1.16)
   UDP-N-acetyl-alpha-D-glucosamine(2-) => Chitin monomer + H+ + UDP(3-)  (cytosol)
   Genes: KJX98447

6. Chitin amidohydrolase (3.5.1.41)
   Chitin monomer + water => acetate + chitosan + H+  (cytosol)
   Genes: KJX95178

Genes: KJX94587, KJY00996, KJX98447, KJX96602, KJX95178, KJX99358

Subsystem: Amino sugar and nucleotide sugar metabolism